Cellular respiration > oxidative phosphorylation > ATP synthase complex > membrane MF0 subcomplex > subunit c
Arabidopsis thaliana, MapMan bin assignment (PLAZA 5.0)

Identifier: 2.4.6.1.3
Parent bin: Cellular respiration > oxidative phosphorylation > ATP synthase complex > membrane MF0 subcomplex

Genes assigned to this bin (3):
- AT2G07671 (ATP synthase subunit C family protein)
- ATMG00040
- atp9 (ATPase subunit 9)
